L-cysteine biosynthesis in Anaerotignum neopropionicum

Class: Amino-acid biosynthesis. Proteins placed by automatic annotation (unreviewed entries).

Sub-pathway: L-cysteine from L-serine
Step 1 of 2: serine O-acetyltransferase (EC 2.3.1.30). Genes: cysE (CLNEO_21050, A0A136WD39)
  L-serine + acetyl-CoA = O-acetyl-L-serine + CoA [RHEA:24560]
Step 2 of 2: cysteine synthase (EC 2.5.1.47). Genes: cysK1_2 (CLNEO_29690, A0A136WAW3), cysK1_1 (CLNEO_25770, A0A136WC07)
  O-acetyl-L-serine + hydrogen sulfide = L-cysteine + acetate [RHEA:14829]
